Betaine biosynthesis via choline pathway in Parahoeflea olei

Class: Amine and polyamine biosynthesis. Proteins placed by automatic annotation (unreviewed entries).

Sub-pathway: betaine from betaine aldehyde
Step 1 of 1: betaine-aldehyde dehydrogenase (EC 1.2.1.8); choline dehydrogenase (EC 1.1.99.1). Genes: betA (AWJ14_18325, A0A1C1YYQ2)
  betaine aldehyde + NAD(+) + H2O = glycine betaine + NADH + 2 H(+) [RHEA:15305]
  choline + A = betaine aldehyde + AH2 [RHEA:17433]
Step 1 of 1: betaine-aldehyde dehydrogenase (EC 1.2.1.8). Genes: betB (AWJ14_18310, A0A1C1YY26)
  betaine aldehyde + NAD(+) + H2O = glycine betaine + NADH + 2 H(+) [RHEA:15305]
  betaine aldehyde + NADP(+) + H2O = glycine betaine + NADPH + 2 H(+) [RHEA:30067]

Not placed at a step:
Other members. Genes: betI (AWJ14_18295, A0A1C1YY51)
